Organism: Carpinus fangiana
Source: MapMan bin assignment (PLAZA 5.0)

Genes assigned to this bin (1):
- Cfa012474

MapMan bin: RNA processing > organelle machinery > pre-mRNA splicing > mitochondrial RNA splicing > group-II intron splicing > splicing factor (WTF9)
Identifier: 16.11.4.2.1.7
Parent bin: RNA processing > organelle machinery > pre-mRNA splicing > mitochondrial RNA splicing > group-II intron splicing
